# Fructose and mannose metabolism - Pseudolabrys taiwanensis
KEGG pathway ptaw00051
Organism: Pseudolabrys taiwanensis (Prokaryotes > Bacteria > Alphaproteobacteria > Pseudolabrys)
Derived from the reference map by orthology, which does not show that the pathway is active here.
Class: Metabolism > Carbohydrate metabolism

GDP-Man biosynthesis, Fru-6P => GDP-Man (module M01000, complete in this genome)
1. D-Fructose 6-phosphate <=> D-Mannose 6-phosphate. D-Mannose 6-phosphate <=> D-Fructose 6-phosphate (R00772, EC 5.3.1.8). Catalysed by mannose-1-phosphate guanylyltransferase / mannose-6-phosphate isomerase: DW352_00245, DW352_12130.
2. D-Mannose 6-phosphate <=> D-Mannose 1-phosphate (R01818, EC 5.4.2.8). Catalysed by phosphomannomutase / phosphoglucomutase: DW352_15975.
3. D-Mannose 1-phosphate => GDP-mannose. GTP + D-Mannose 1-phosphate <=> Diphosphate + GDP-mannose (R00885, EC 2.7.7.13). Catalysed by mannose-1-phosphate guanylyltransferase / mannose-6-phosphate isomerase: DW352_00245, DW352_12130.

GDP-L-Fuc biosynthesis, GDP-Man => GDP-L-Fuc (module M01016, complete in this genome)
1. GDP-mannose => GDP-4-dehydro-6-deoxy-D-mannose. GDP-mannose <=> GDP-4-dehydro-6-deoxy-D-mannose + H2O (R00888, EC 4.2.1.47). Catalysed by GDPmannose 4,6-dehydratase: gmd (DW352_00190).
2. GDP-4-dehydro-6-deoxy-D-mannose => GDP-L-fucose. GDP-L-fucose + NADP+ <=> GDP-4-dehydro-6-deoxy-D-mannose + NADPH + H+ (R05692, EC 1.1.1.271). Catalysed by GDP-L-fucose synthase: DW352_12790.

Further reactions
* D-Fructose => D-Fructose 6-phosphate. ATP + D-Fructose <=> ADP + D-Fructose 6-phosphate (R00760, EC 2.7.1.4). Catalysed by fructokinase: DW352_24700.
* D-Fructose 6-phosphate => D-Fructose 1,6-bisphosphate. ATP + D-Fructose 6-phosphate <=> ADP + D-Fructose 1,6-bisphosphate (R00756, EC 2.7.1.11). Catalysed by 6-phosphofructokinase 2: DW352_22270.
* D-Fructose 1,6-bisphosphate => D-Fructose 6-phosphate. D-Fructose 1,6-bisphosphate + H2O <=> D-Fructose 6-phosphate + Orthophosphate (R00762, EC 3.1.3.11). Catalysed by fructose-1,6-bisphosphatase II / sedoheptulose-1,7-bisphosphatase: glpX (DW352_03715).
* D-Fructose 1,6-bisphosphate <=> D-Glyceraldehyde 3-phosphate. D-Fructose 1,6-bisphosphate <=> Glycerone phosphate + D-Glyceraldehyde 3-phosphate (R01068, EC 4.1.2.13). Catalysed by fructose-bisphosphate aldolase, class I: DW352_11285.
* D-Glyceraldehyde 3-phosphate <=> Glycerone phosphate (R01015, EC 5.3.1.1). Catalysed by triosephosphate isomerase (TIM): DW352_04620.
* D-Fructose 1-phosphate <=> Glycerone phosphate + D-Glyceraldehyde (R02568, EC 4.1.2.13). Catalysed by fructose-bisphosphate aldolase, class I: DW352_11285.
* D-Mannose => D-Mannose 6-phosphate. Protein N(pi)-phospho-L-histidine + D-Mannose <=> Protein histidine + D-Mannose 6-phosphate (R02630, EC 2.7.1.191). Catalysed by mannose PTS system EIIA component: DW352_16110.
* 2-Dehydro-3-deoxy-L-rhamnonate => 2,4-Diketo-3-deoxy-L-fuconate. 2-Dehydro-3-deoxy-L-rhamnonate + NAD+ <=> 2,4-Diketo-3-deoxy-L-fuconate + NADH + H+ (R11339, EC 1.1.1.401). Catalysed by 2-dehydro-3-deoxy-L-rhamnonate dehydrogenase (NAD+): DW352_20970.
* L-Fucose => L-Fucono-1,5-lactone. L-Fucose + NAD+ <=> L-Fucono-1,5-lactone + NADH + H+ (R08926, EC 1.1.1.122). Catalysed by D-threo-aldose 1-dehydrogenase: DW352_15600.
* 2-Dehydro-3-deoxy-L-fuconate => 2,4-Diketo-3-deoxy-L-fuconate. 2-Dehydro-3-deoxy-L-fuconate + NAD+ <=> 2,4-Diketo-3-deoxy-L-fuconate + NADH + H+ (R10690, EC 1.1.1.434). Catalysed by 2-dehydro-3-deoxy-L-fuconate 4-dehydrogenase: DW352_05625.

Modules complete in this genome
* GDP-L-Fuc biosynthesis, GDP-Man => GDP-L-Fuc (M01016)
* GDP-Man biosynthesis, Fru-6P => GDP-Man (M01000)
